# Bacterial secretion system - Aerophototrophica crusticola
KEGG pathway acru03070
Organism: Aerophototrophica crusticola (Prokaryotes > Bacteria > Alphaproteobacteria > Aerophototrophica)
Projected from a reference pathway through KEGG orthologs, so not all of it need apply to this organism.
Only part of this genome's gene assignments is listed here.
Class: Environmental Information Processing > Membrane transport

Genes
* secB (HHL28_16645): preprotein translocase subunit SecB [K03071]
* secE (HHL28_11620): preprotein translocase subunit SecE [K03073]
* secG (HHL28_06935): preprotein translocase subunit SecG [K03075]
* secY (HHL28_11455): preprotein translocase subunit SecY [K03076]
* ffh (HHL28_02305): signal recognition particle subunit SRP54 [K03106; EC 3.6.5.4]
* ftsY (HHL28_12415): fused signal recognition particle receptor [K03110]
* tatA (HHL28_06825): twin-arginine translocase TatA/TatE family subunit [K03116]
* tatB (HHL28_06830): sec-independent protein translocase protein TatB [K03117]
* tatC (HHL28_06835): sec-independent protein translocase protein TatC [K03118]
* yidC (HHL28_00980): YidC/Oxa1 family membrane protein insertase [K03217]
